Organism: Snodgrassella alvi. Proteins placed by automatic annotation (unreviewed entries).

Sub-pathway: glutaryl-CoA from L-lysine
Step 6 of 6: dihydrolipoyllysine-residue succinyltransferase (EC 2.3.1.61). Genes: BHC54_05685 (A0A2N9X712)
  N(6)-[(R)-dihydrolipoyl]-L-lysyl-[protein] + succinyl-CoA = N(6)-[(R)-S(8)-succinyldihydrolipoyl]-L-lysyl-[protein] + CoA [RHEA:15213]

Pathway: L-lysine degradation via saccharopine pathway (amino-acid degradation) in Snodgrassella alvi.
